EGR2 and SOX10-mediated initiation of Schwann cell myelination

Organism: Caenorhabditis elegans
Source: Reactome R-CEL-9619665

Inferred computationally, by protein orthology, from the curated human pathway; names of forms and residue numbers follow that pathway's proteins.

PMID: 26423937, 26864683, 10727776, 26054742, 16136171, 18803322

Part of: Nervous system development

Steps in order:

1. Autocleavage of ADGRG6
Reaction: Homologues of ADGRG6 -> ADGRG6-CTF:ADGRG6-NTF
Compartment: endoplasmic reticulum membrane
Catalysed by: Homologues of ADGRG6, endopeptidase activity
Where:
  Homologues of ADGRG6 = any of lat-2, lat-1, mth-2, mth-1
  ADGRG6-CTF:ADGRG6-NTF = complex of Homologues of ADGRG6-NTF, Homologues of ADGRG6-CTF
  Homologues of ADGRG6-NTF = any of lat-2, lat-1, mth-2, mth-1
  Homologues of ADGRG6-CTF = any of lat-2, lat-1, mth-2, mth-1
PMID: 27859941, 23695165, 15189448, 15150276, 22333914
Next: step 2

2. ADGRG heterodimer translocates to plasma membrane
Reaction: ADGRG6-CTF:ADGRG6-NTF -> ADGRG6-CTF:ADGRG6-NTF
Compartment: endoplasmic reticulum membrane
PMID: 27859941, 23695165, 15189448, 22333914

Members (4): lat-1, lat-2, mth-1, mth-2